L-methionine biosynthesis via de novo pathway in Chryseobacterium koreense CCUG 49689

Class: Amino-acid biosynthesis. Proteins placed by automatic annotation (unreviewed entries).

Sub-pathway: L-homoserine from L-aspartate
Step 1 of 3: aspartate kinase (EC 2.7.2.4). Genes: ACM44_10855 (A0A0J7IXX3)
  L-aspartate + ATP = 4-phospho-L-aspartate + ADP [RHEA:23776]
Step 2 of 3: aspartate-semialdehyde dehydrogenase (EC 1.2.1.11). Genes: asd (ACM44_03345, A0A0J7J1Z4)
  L-aspartate 4-semialdehyde + phosphate + NADP(+) = 4-phospho-L-aspartate + NADPH + H(+) [RHEA:24284]

Sub-pathway: L-methionine from L-homocysteine (MetH route)
Step 1 of 1: methionine synthase (EC 2.1.1.13). Genes: ACM44_10355 (A0A0J7IY40)
  (6S)-5-methyl-5,6,7,8-tetrahydrofolate + L-homocysteine = (6S)-5,6,7,8-tetrahydrofolate + L-methionine [RHEA:11172]
